Organism: Panicum hallii
Source: MapMan bin assignment (PLAZA 5.0)

Genes assigned to this bin (1):
- Pahal.1G275700

MapMan bin: Protein homeostasis > ubiquitin-proteasome system > ubiquitin-fold protein conjugation > Cullin-based ubiquitylation complexes > CUL3-BTB E3 ubiquitin ligase complexes > BTB/POZ substrate adaptor activities > substate adaptor (NPH3)
Identifier: 19.2.2.8.2.2.1
Parent bin: Protein homeostasis > ubiquitin-proteasome system > ubiquitin-fold protein conjugation > Cullin-based ubiquitylation complexes > CUL3-BTB E3 ubiquitin ligase complexes > BTB/POZ substrate adaptor activities
